Kdo transfer to lipid IVA I

Organism: Zea mays Ms71
Source: MaizeGDB_E2P2_Ms71 E2P2 pathway table (computationally predicted pathway/genome database)

Reactions in order:
1. CMP-3-deoxy-β-D-manno-octulosonate + lipid IVA (E. coli) => α-Kdo-(2→6)-lipid IVA (E. coli) + CMP + H+ (EC 2.4.99.12; KDOTRANS-RXN)
   enzyme: lipid IVA 3-deoxy-D-manno-octulosonic acid transferase, encoded by Zm00035ab010440, Zm00035ab151910
2. CMP-3-deoxy-β-D-manno-octulosonate + α-Kdo-(2→6)-lipid IVA (E. coli) => α-Kdo-(2->4)-α-Kdo-(2->6)-lipid IVA (E. coli) + CMP + H+ (EC 2.4.99.13; KDOTRANS2-RXN)
   enzyme: (Kdo)-lipid IVA 3-deoxy-D-manno-octulosonic acid transferase, encoded by Zm00035ab010440, Zm00035ab151910

Genes (2): Zm00035ab010440, Zm00035ab151910

Identifier: KDOSYN-PWY
Pathway class: Kdo Transfer to Lipid IVA
Linked pathways: lipid A disaccharide (E. coli) -> lipid IVA biosynthesis; α-Kdo-(2->4)-α-Kdo-(2->6)-lipid IVA (E. coli) -> (Kdo)2-lipid A biosynthesis (E. coli); CMP-3-deoxy-β-D-manno-octulosonate -> CMP-3-deoxy-D-manno-octulosonate biosynthesis; lipid IVA (E. coli) -> lipid IVA biosynthesis
Evidence in the reference record: experimental
